L-homocysteine biosynthesis in Chryseobacterium piscicola

Class: Amino-acid biosynthesis. Proteins placed by automatic annotation (unreviewed entries).

Sub-pathway: L-homocysteine from S-adenosyl-L-homocysteine
Step 1 of 1: adenosylhomocysteinase (EC 3.13.2.1). Genes: ahcY (B0A70_00150, A0A1N7MF20)
  S-adenosyl-L-homocysteine + H2O = L-homocysteine + adenosine [RHEA:21708]
